Quorum sensing - Leadbetterella byssophila
KEGG pathway lby02024
Organism: Leadbetterella byssophila (Prokaryotes > Bacteria > Bacteroidota > Leadbetterella)
The steps and any description are KEGG's general ones. This genome's genes are matched to them by orthology.
Class: Cellular Processes > Cellular community - prokaryotes

Quorum sensing (QS) is a regulatory system that allows bacteria to share information about cell density and adjust gene expression accordingly. All QS bacteria produce and release chemical signal molecules called autoinducers (AIs) that increase in concentration as a function of cell density. The most commonly studied AIs belong to one of the following three categories: acylated homoserine lactones, also referred to as AI-1, used by Gram-negative bacteria; peptide signals, used by Gram-positive bacteria; and AI-2, used by both Gram-negative and Gram-positive bacteria. QS can be divided into at least 4 steps: production of AIs by the bacterial cell; release of AIs, either actively or passively, into the surrounding environment; recognition of AIs by specific receptors; and leading to changes in gene regulation once they exceed a threshold concentration. The processes controlled by QS include virulence, competence, conjugation, antibiotic production, motility, sporulation, and biofilm formation.

## Genes
- Lbys_2173: Anthranilate synthase [K01657; EC 4.1.3.27]
- Lbys_2174: anthranilate synthase, component II [K01658; EC 4.1.3.27]
- Lbys_2134: two component transcriptional regulator, winged helix family [K07667]
- Lbys_2080: AMP-dependent synthetase and ligase [K01897; EC 6.2.1.3]
- Lbys_2253: Mannan endo-1,4-beta-mannosidase [K01218; EC 3.2.1.78]
- Lbys_3427: Mannan endo-1,4-beta-mannosidase [K01218; EC 3.2.1.78]
- Lbys_2837: riboflavin biosynthesis protein RibD [K11752; EC 3.5.4.26, 1.1.1.193]
- Lbys_3250: protein of unknown function DUF606 [K09936]
- Lbys_0861: RND efflux system, outer membrane lipoprotein, NodT family [K18139]
- Lbys_0868: outer membrane efflux protein [K18139]
- Lbys_1749: RND efflux system, outer membrane lipoprotein, NodT family [K18139]
- Lbys_2565: RND efflux system, outer membrane lipoprotein, NodT family [K18139]
- Lbys_0559: membrane protein insertase, YidC/Oxa1 family [K03217]
- Lbys_2814: protein-export membrane protein SecD [K12257]
- Lbys_2293: preprotein translocase, SecE subunit [K03073]
- Lbys_1145: preprotein translocase, SecG subunit [K03075]
- Lbys_1810: protein translocase subunit secY/sec61 alpha [K03076]
- Lbys_0755: protein translocase subunit yajC [K03210]
- Lbys_3422: protein translocase subunit secA [K03070; EC 7.4.2.8]
- Lbys_2382: signal recognition particle-docking protein FtsY [K03110]
- Lbys_2016: signal recognition particle subunit FFH/SRP54 (srp54) [K03106; EC 3.6.5.4]
- Lbys_2889: phospholipase C, phosphocholine-specific [K01114; EC 3.1.4.3]
